Glyoxylate cycle in Actinacidiphila rubida

Class: Carbohydrate metabolism. Proteins placed by automatic annotation (unreviewed entries).

Sub-pathway: (S)-malate from isocitrate
Step 2 of 2: malate synthase (EC 2.3.3.9). Genes: SAMN05216267_1014173 (A0A1H8KZL4)
  glyoxylate + acetyl-CoA + H2O = (S)-malate + CoA + H(+) [RHEA:18181]
